glucose and glucose-1-phosphate degradation

Organism: Setaria italica
Source: SetariaCyc table of 20230103 (computationally predicted pathway/genome database)

Reaction steps:
1. H2O + α-D-glucopyranose 1-phosphate => phosphate + D-glucopyranose (EC 3.1.3.10; GLUCOSE-1-PHOSPHAT-RXN; location: periplasm (sensu Gram-negative Bacteria), cytosol)
   enzyme: glucose-1-phosphatase, encoded by Seita.8G112200, Seita.4G006900, Seita.4G007000, Seita.1G030300, Seita.9G315500, Seita.5G311500
2. a ubiquinone [inner membrane (sensu Gram-negative Bacteria)] + D-glucopyranose [out] => a ubiquinol [inner membrane (sensu Gram-negative Bacteria)] + D-glucono-1,5-lactone [out] (EC 1.1.5.2; RXN0-6373; location: inner membrane (sensu Gram-negative Bacteria))
   enzyme: glucose dehydrogenase, encoded by Seita.9G132700, Seita.3G407500, Seita.2G071100
3. D-glucono-1,5-lactone + H2O => H+ + D-gluconate (EC 3.1.1.17; GLUCONOLACT-RXN; spontaneous)
4. D-glucopyranose + ATP => D-glucopyranose 6-phosphate + ADP + H+ (EC 2.7.1.1, 2.7.1.2; GLUCOKIN-RXN)
   enzyme: glucokinase, encoded by Seita.3G109600
   follows step 1
5. α-D-glucopyranose 1-phosphate <=> D-glucopyranose 6-phosphate (EC 5.4.2.2; PHOSPHOGLUCMUT-RXN)
   enzyme: phosphoglucomutase, encoded by Seita.2G123400, Seita.4G153900, Seita.9G118400, Seita.9G247300

Genes (14): Seita.8G112200, Seita.4G006900, Seita.4G007000, Seita.1G030300, Seita.9G315500, Seita.5G311500, Seita.9G132700, Seita.3G407500, Seita.2G071100, Seita.3G109600, Seita.2G123400, Seita.4G153900, Seita.9G118400, Seita.9G247300

Identifier: GLUCOSE1PMETAB-PWY
Pathway class: Sugar Degradation
Linked pathways: α-D-glucopyranose 1-phosphate -> glycogen degradation I -> D-galactose degradation I (Leloir pathway)
Evidence in the reference record: experimental

Summary (from the reference record of this pathway):
General Background

It is well known that Escherichia coli can use glucose as a sole source of carbon and energy. The D isomer of glucose is widely found in nature and the β-D-glucopyranose anomer is predominant in aqueous solution [Franks87]. Exogenous β-D-glucopyranose enters the cell through outer membrane porins and is then actively transported into the cell via the inner membrane phosphotransferase system (PTS) which transforms it into β-D-glucose 6-phosphate as it crosses the cell membrane. β-D-glucose 6-phosphate is also produced biosynthetically during gluconeogenesis. β-D-glucose 6-phosphate is one of the basic precursor metabolites for biosynthetic pathways. It is also a substrate for the central degradative pathways glycolysis and the pentose phosphate cycle.

Escherichia coli can also grow on exogenously supplied glucose-1-phosphate (minimal medium containing glucose 1-phosphate) as sole carbon source [PMID 1648777]. Endogenous α-D-glucopyranose 1-phosphate is an intermediate in the metabolism of glycogen and D-galactose. It is a building block for the sugar nucleotide UDP-α-D-glucose, which is used in some biosynthetic pathways. Reviewed by Mayer, C. and W. Boos in [ECOSAL] (see below).

About This Pathway

The dashed line connecting D-glucose with β-D-glucopyranose is meant to show that the pathway is possible, but incompletely defined. The anomeric form (α or β) of the D-glucose product of EC 3.1.3.10 is not specified by the EC and it was not found in the literature for the indicated phosphatases. However, if α-D-glucopyranose is produced, it may either spontaneously convert to β-D-glucopyranose, or Escherichia coli aldose-1-epimerase (mutarotase, EC 5.1.3.3) could convert it to β-D-glucopyranose [PMID 7966338] and in [PMID 4711601].

Substrates β-D-glucopyranose and α-D-glucopyranose 1-phosphate may be derived from exogenous sources, or endogenously produced, as indicated by the input pathway links. In general, the ability to utilize sugars and their modes of utilization are strain-dependent in Escherichia coli.

Exogenous β-D-glucopyranose uptake via the PTS curbs the utilization of other exogenous sugars, which is known as the glucose effect. This effect is lost if β-D-glucopyranose becomes limiting. Under these conditions β-D-glucopyranose can also enter the cell without phosphorylation, via outer membrane porins and the Mgl ABC transporter (not shown).

Endogenous β-D-glucopyranose can be produced by pathways for the degradation of glucose-containing disaccharides such as maltose (see pathway glycogen degradation I) α,α-trehalose, α-lactose and melibiose, as shown in the pathway links. In contrast to exogenous β-D-glucopyranose which is phosphorylated by the PTS, endogenous β-D-glucopyranose is phosphorylated by glucokinase before entering central metabolism, as shown in the pathway links (in [PMID 9023215]). More recently, a role for glucokinase and glucose in a complex regulatory mechanism for maltose utilization involving Glk, MalT, Mlc and PtsG has been proposed [PMID 19028900].

It is possible that high levels of β-D-glucopyranose could accumulate inside the cell under certain conditions. It has been shown that the maltose acetyltransferase product of gene maa efficiently acetylates both maltose and β-D-glucopyranose (not shown). Evidence suggests that acetylation could be a detoxification mechanism in which acetylated β-D-glucopyranose diffuses from the cell [PMID 7012137, 1856235].

There is evidence that β-D-glucopyranose can be oxidized to D-glucono-1,5-lactone (glucono-δ-lactone) by inner membrane glucose dehydrogenase. However, the fate of the D-glucono-1,5-lactone remains unclear. It has been reported that membrane vesicles from glucose-grown Escherichia coli oxidized glucose to gluconate in the presence of pyrroloquinoline quinone, a cofactor for glucose dehydrogenase [PMID 3926746]. A gluconolactonase (EC 3.1.1.17) has been partially characterized in Escherichia coli, but its D-gluconate product was not specifically identified [PMID 4625870] and no gene encoding this enzyme has been identified. D-gluconate can be degraded by a glucose utilization pathway that was described early [PMID 14882337], as shown in the pathway link. In addition, more recent work suggested possible excretion of D-gluconate although this compound was not specifically identified [PMID 20215780].

α-D-glucopyranose 1-phosphate is reversibly converted by phosphoglucomutase to α-D-glucose 6-phosphate. α-D-glucopyranose 1-phosphate is used in glycogen biosynthesis (see glycogen biosynthesis I (from ADP-D-Glucose)) and is produced during glycogen degradation (see glycogen degradation I). α-D-glucose 6-phosphate may spontaneously convert to β-D-glucose 6-phosphate in the physiological pH range [PMID 14275652]. In addition, a glucose-6-phosphate 1-epimerase had been identified in Escherichia coli ATCC 9637 that could catalyze this production of β-D-glucose 6-phosphate.

Several phosphatases may catalyze the production of D-glucose (anomeric form unspecified) from α-D-glucopyranose 1-phosphate. The product of gene agp is a periplasmic enzyme that scavenges glucose and allows Escherichia coli to grow with glucose-1-phosphate as sole carbon source [PMID 1648777] and in [PMID 12782623].

Reviewed in Mayer, C. and W. Boos (2005) "Hexose/Pentose and Hexitol/Pentitol Metabolism." EcoSal module 3.4.1 [ECOSAL].
